A KEGG organism pathway
Organism: Desulfobulbus oligotrophicus (Prokaryotes > Bacteria > Thermodesulfobacteriota > Desulfobulbus)
Genes are placed on KEGG's reference pathway by orthology. The organism may not use every step.

Interactions and regulation (reference wiring, genes placed by orthology):
- HP555_04945 [acrA]/HP555_07800 [acrA]/HP555_13150 [acrA] binds HP555_04940 [acrB]/HP555_07795 [acrB]/HP555_13145 [acrB].
- The complex of HP555_04945 [acrA]/HP555_07800 [acrA]/HP555_13150 [acrA] + HP555_04940 [acrB]/HP555_07795 [acrB]/HP555_13145 [acrB] binds HP555_04630 [tolC]/HP555_07805 [tolC].
- lpxA activates KDO2-lipid A.

Genes:
- HP555_05710: N-acetylmuramoyl-L-alanine amidase [K01448; EC 3.5.1.28]
- HP555_05055: DegQ family serine endoprotease [K04771; EC 3.4.21.107]
- HP555_12995: peptidylprolyl isomerase [K03767; EC 5.2.1.8]
- HP555_04945: efflux RND transporter periplasmic adaptor subunit [K03585]
- HP555_07800: efflux RND transporter periplasmic adaptor subunit [K03585]
- HP555_13150: efflux RND transporter periplasmic adaptor subunit [K03585]
- HP555_04940: efflux RND transporter permease subunit [K18138]
- HP555_07795: efflux RND transporter permease subunit [K18138]
- HP555_13145: efflux RND transporter permease subunit [K18138]
- HP555_04630: TolC family protein [K12340]
- HP555_07805: TolC family protein [K12340]
- lpxA (HP555_13185): acyl-ACP--UDP-N-acetylglucosamine O-acyltransferase [K00677; EC 2.3.1.129]

Name of this pathway: Cationic antimicrobial peptide (CAMP) resistance - Desulfobulbus oligotrophicus
KEGG pathway dog01503
Class: Human Diseases > Drug resistance: antimicrobial

Cationic antimicrobial peptides (CAMPs) play an important role in host defense against microbial infection and are key components of the innate immune response. These are found among all classes of life ranging from prokaryotes to humans. In addition to the natural peptides, thousands of synthetic variants have been produced. CAMPs weaken the integrity of the bacterial inner and outer membranes and subsequently kill bacterial cells. On the other hand, bacteria have developed a number of mechanisms against CAMPs. These resistance mechanisms include decreased affinity to CAMPs by substitution of anionic cell surface constituents with cationic molecules; biosynthesis and crosslinking of cell envelope components; external trapping mechanisms that bind or neutralize the CAMPs by direct secretion of proteins, or the release of CAMPs binding molecules from the host cell surface; membrane efflux pumps; and production of peptidases.
